Thiamine diphosphate biosynthesis in Gossypium davidsonii

Class: Cofactor biosynthesis. Proteins placed by automatic annotation (unreviewed entries).

Sub-pathway: 4-methyl-5-(2-phosphoethyl)-thiazole from 5-(2-hydroxyethyl)-4-methylthiazole
Step 1 of 1: hydroxyethylthiazole kinase (EC 2.7.1.50). Genes: Godav_023520 (A0A7J8SS48)
  5-(2-hydroxyethyl)-4-methylthiazole + ATP = 4-methyl-5-(2-phosphooxyethyl)-thiazole + ADP + H(+) [RHEA:24212]
